# Phytohormone action > abscisic acid > biosynthesis > zeaxanthin epoxidase (ABA1)

Organism: Saccharum spontaneum
Source: MapMan bin assignment (PLAZA 5.0)

Genes assigned to this bin (3):
- Sspon.05G0025550-1T
- Sspon.05G0025550-2C
- Sspon.05G0025550-1B

Identifier: 11.1.1.1
Parent bin: Phytohormone action > abscisic acid > biosynthesis
